Organism: Solanum lycopersicum
Source: MapMan bin assignment (PLAZA 5.0)

Genes assigned to this bin (1):
- LOC101248321 (MITOCHONDRIAL TRANSLATION FACTOR1-like)

MapMan bin: RNA processing > organelle machinery > pre-mRNA splicing > mitochondrial RNA splicing > splicing factor (MTL1)
Identifier: 16.11.4.2.5
Parent bin: RNA processing > organelle machinery > pre-mRNA splicing > mitochondrial RNA splicing
